A KEGG organism pathway
Organism: Microbacterium binotii (Prokaryotes > Bacteria > Actinomycetota > Microbacterium)
Projected from a reference pathway through KEGG orthologs, so not all of it need apply to this organism.
Only part of this genome's gene assignments is listed here.

## Genes
* LXM64_12305: exodeoxyribonuclease III [K01142; EC 3.1.11.2]
* LXM64_15195: exodeoxyribonuclease III [K01142; EC 3.1.11.2]
* LXM64_01245: DNA-3-methyladenine glycosylase I [K01246; EC 3.2.2.20]
* ligA (LXM64_07745): NAD-dependent DNA ligase LigA [K01972; EC 6.5.1.2]
* polA (LXM64_08470): DNA polymerase I [K02335; EC 2.7.7.7]
* LXM64_11250: A/G-specific adenine glycosylase [K03575; EC 3.2.2.31]
* LXM64_11690: uracil-DNA glycosylase [K03648; EC 3.2.2.27]
* LXM64_15590: DNA-3-methyladenine glycosylase [K03652; EC 3.2.2.21]
* LXM64_02275: Fpg/Nei family DNA glycosylase [K05522; EC 3.2.2.-, 4.2.99.18]
* LXM64_07910: Fpg/Nei family DNA glycosylase [K05522; EC 3.2.2.-, 4.2.99.18]
* mutM (LXM64_07510): bifunctional DNA-formamidopyrimidine glycosylase/DNA-(apurinic or apyrimidinic site) lyase [K10563; EC 3.2.2.23, 4.2.99.18]
* LXM64_12335: Fpg/Nei family DNA glycosylase [K10563; EC 3.2.2.23, 4.2.99.18]
* LXM64_12570: helix-turn-helix domain-containing protein [K13529; EC 3.2.2.21]

This pathway is Base excision repair - Microbacterium binotii.
KEGG pathway mbin03410
Class: Genetic Information Processing > Replication and repair

Base excision repair (BER) is the predominant DNA damage repair pathway for the processing of small base lesions, derived from oxidation and alkylation damages. BER is normally defined as DNA repair initiated by lesion-specific DNA glycosylases and completed by either of the two sub-pathways: short-patch BER where only one nucleotide is replaced and long-patch BER where 2-13 nucleotides are replaced. Each sub-pathway of BER relies on the formation of protein complexes that assemble at the site of the DNA lesion and facilitate repair in a coordinated fashion. This process of complex formation appears to provide an increase in specificity and efficiency to the BER pathway, thereby facilitating the maintenance of genome integrity by preventing the accumulation of highly toxic repair intermediates.
